A KEGG organism pathway
Organism: Lutra lutra (Eurasian river otter) (Eukaryotes > Animals > Mammals > Carnivora)
Derived from the reference map by orthology, which does not show that the pathway is active here.

## Interactions and regulation (reference wiring, genes placed by orthology)
* 4-Aminobutanoate activates GABRA2 group (GABRA2, GABRA1, GABRA5, GABRB3, GABRD, GABRE, GABRQ, GABRP) and GABBR2/GABBR1.
* GABBR2/GABBR1 activates GNAI2 group (GNAI2, GNAI1, GNAI3, GNB1, GNB2, GNB3, GNB4, GNB5, GNG2, GNG3, GNG4, GNG5, GNG7, GNG8, GNG10, GNG11, GNG14, GNG12, GNG13, GNGT1, GNGT2, 125089264 [GNAO], 125091792 [GNG5], 125102919 [GNG5], 125108892 [GNG5], 125100232 [GNG12], 125102718 [GNG12]).
* GNAI2 group activates KCNJ6.
* Morphine sulfate (USP)/Morphine hydrochloride hydrate (JP19)/Morphine (BAN) activates OPRM1.
* OPRM1 activates GNAI2 group.
* GNAI2 group activates KCNJ3 group (KCNJ3, KCNJ6, KCNJ9, KCNJ5).
* GNAI2 group inhibits ADCY1 group (ADCY1, ADCY2, ADCY3, ADCY4, ADCY5, ADCY6, ADCY7, ADCY8, ADCY9) and CACNA1A/CACNA1B.
* ADCY1 group activates 3',5'-Cyclic AMP.
* 3',5'-Cyclic AMP activates PRKACA/PRKACB.
* GRK2 group (GRK2, GRK3, GRK5, GRK4, GRK6) activates OPRM1 by phosphorylation.
* OPRM1 activates 125108177 [GNAS]/125108178 [GNAS].
* GNAI2 group activates ADCY1 group.
* PRKACA/PRKACB activates GNAI2 group by phosphorylation.
* 125108177 [GNAS]/125108178 [GNAS] activates ADCY1 group.
* Dopamine activates DRD1.
* DRD1 activates 125108177 [GNAS]/125108178 [GNAS].
* ARRB1/ARRB2 binds OPRM1.
* PRKCA/PRKCB/PRKCG activates ADCY1 group.
* PRKCA/PRKCB/PRKCG activates GNAI2 group by phosphorylation.
* Adenosine activates ADORA1.

## Genes
* GRK2 (125078662): beta-adrenergic receptor kinase 1 [K00910; EC 2.7.11.15]
* GRK3 (125081722): beta-adrenergic receptor kinase 2 isoform X1 [K00910; EC 2.7.11.15]
* PRKCA (125087644): protein kinase C alpha type isoform X1 [K02677; EC 2.7.11.13]
* DRD1 (125099956): D(1A) dopamine receptor isoform X1 [K04144]
* OPRM1 (125102176): mu-type opioid receptor [K04215]
* ADORA1 (125085965): adenosine receptor A1 [K04265]
* CACNA1A (125083811): voltage-dependent calcium channel P/Q type alpha-1A [K04344]
* PRKACA (125083608): cAMP-dependent protein kinase catalytic subunit alpha isoform X1 [K04345; EC 2.7.11.11]
* PRKACB (125097539): cAMP-dependent protein kinase catalytic subunit beta isoform X1 [K04345; EC 2.7.11.11]
* GNG14 (125084299): putative guanine nucleotide-binding protein G(I)/G(S)/G(O) subunit gamma-14 [K04347]
* GNG12 (125098222): guanine nucleotide-binding protein G(I)/G(S)/G(O) subunit gamma-12-like [K04347]
* 125100232: guanine nucleotide-binding protein G(I)/G(S)/G(O) subunit gamma-12 [K04347]
* 125102718: guanine nucleotide-binding protein G(I)/G(S)/G(O) subunit gamma-12-like [K04347]
* ARRB1 (125078624): beta-arrestin-1 isoform X1 [K04439]
* ARRB2 (125086632): beta-arrestin-2 [K04439]
* 125089264: guanine nucleotide-binding protein G(o) subunit alpha [K04534]
* GNB1 (125097029): guanine nucleotide-binding protein G(I)/G(S)/G(T) subunit beta-1 [K04536]
* GNB2 (125090700): guanine nucleotide-binding protein G(I)/G(S)/G(T) subunit beta-2 [K04537]
* GNB4 (125100670): guanine nucleotide-binding protein subunit beta-4 [K04538]
* GNB5 (125104139): guanine nucleotide-binding protein subunit beta-5 isoform X1 [K04539]
* GNG3 (125078812): guanine nucleotide-binding protein G(I)/G(S)/G(O) subunit gamma-3 [K04540]
* GNG4 (125084842): guanine nucleotide-binding protein G(I)/G(S)/G(O) subunit gamma-4 [K04541]
* 125091792: guanine nucleotide-binding protein G(I)/G(S)/G(O) subunit gamma-5 [K04542]
* GNG5 (125096974): guanine nucleotide-binding protein G(I)/G(S)/G(O) subunit gamma-5 [K04542]
* 125102919: guanine nucleotide-binding protein G(I)/G(S)/G(O) subunit gamma-5 [K04542]
* 125108892: guanine nucleotide-binding protein G(I)/G(S)/G(O) subunit gamma-5 [K04542]
* GNG7 (125087151): guanine nucleotide-binding protein G(I)/G(S)/G(O) subunit gamma-7 [K04543]
* GNG8 (125090017): guanine nucleotide-binding protein G(I)/G(S)/G(O) subunit gamma-8 [K04544]
* GNG10 (125083123): guanine nucleotide-binding protein G(I)/G(S)/G(O) subunit gamma-10 [K04545]
* GNG11 (125081153): guanine nucleotide-binding protein G(I)/G(S)/G(O) subunit gamma-11 [K04546]
* GNG13 (125090746): guanine nucleotide-binding protein G(I)/G(S)/G(O) subunit gamma-13 [K04547]
* GNGT1 (125081152): guanine nucleotide-binding protein G(T) subunit gamma-T1 [K04548]
* GNGT2 (125086931): guanine nucleotide-binding protein G(I)/G(S)/G(O) subunit gamma-T2 [K04549]
* GABBR2 (125083887): gamma-aminobutyric acid type B receptor [K04615]
* GABBR1 (125102131): gamma-aminobutyric acid type B receptor [K04615]
* GNAI2 (125079775): guanine nucleotide-binding protein G(i) subunit alpha-2 [K04630]
* GNAI1 (125081463): guanine nucleotide-binding protein G(i) subunit alpha-1 [K04630]
* GNAI3 (125097631): guanine nucleotide-binding protein G(i) subunit alpha-3 [K04630]
* 125108177: LOW QUALITY PROTEIN: guanine nucleotide-binding protein G(s) subunit alpha isoforms XLas-like [K04632]
* 125108178: neuroendocrine secretory protein 55 [K04632]
* CACNA1B (125083483): voltage-dependent calcium channel N type alpha-1B [K04849]
* KCNJ3 (125095746): potassium inwardly-rectifying channel subfamily J member 3 [K04997]
* KCNJ5 (125079942): potassium inwardly-rectifying channel subfamily J member 5 [K04999]
* KCNJ6 (125094348): potassium inwardly-rectifying channel subfamily J member 6 [K05000]
* KCNJ9 (125085485): potassium inwardly-rectifying channel subfamily J member 9 [K05002]
* GABRA2 (125093690): gamma-aminobutyric acid receptor subunit alpha-2 isoform X1 [K05175]
* GABRA1 (125100736): gamma-aminobutyric acid receptor subunit alpha-1 [K05175]
* GABRA5 (125105607): gamma-aminobutyric acid receptor subunit alpha-5 [K05175]
* GABRB3 (125105549): gamma-aminobutyric acid receptor subunit beta-3 [K05181]
* GABRD (125097028): gamma-aminobutyric acid receptor subunit delta [K05184]
* GABRE (125091885): gamma-aminobutyric acid receptor subunit epsilon [K05185]
* GABRP (125101320): gamma-aminobutyric acid receptor subunit pi [K05189]
* GABRQ (125091884): gamma-aminobutyric acid receptor subunit theta [K05192]
* GNB3 (125106051): guanine nucleotide-binding protein G(I)/G(S)/G(T) subunit beta-3 [K07825]
* GNG2 (125104715): guanine nucleotide-binding protein G(I)/G(S)/G(O) subunit gamma-2 isoform X1 [K07826]
* ADCY1 (125081029): adenylate cyclase type 1 isoform X1 [K08041; EC 4.6.1.1]
* ADCY2 (125099871): adenylate cyclase type 2 [K08042; EC 4.6.1.1]
* ADCY3 (125108687): adenylate cyclase type 3 isoform X1 [K08043; EC 4.6.1.1]
* ADCY4 (125104720): adenylate cyclase type 4 isoform X1 [K08044; EC 4.6.1.1]
* ADCY5 (125103305): adenylate cyclase type 5 [K08045; EC 4.6.1.1]
* ADCY6 (125106490): adenylate cyclase type 6 [K08046; EC 4.6.1.1]
* ADCY7 (125088705): adenylate cyclase type 7 isoform X1 [K08047; EC 4.6.1.1]
* ADCY8 (125098951): adenylate cyclase type 8 isoform X1 [K08048; EC 4.6.1.1]
* ADCY9 (125091072): adenylate cyclase type 9 [K08049; EC 4.6.1.1]
* GRK5 (125084243): G protein-coupled receptor kinase 5 isoform X1 [K08291; EC 2.7.11.16]
* GRK4 (125093485): G protein-coupled receptor kinase 4-like isoform X1 [K08291; EC 2.7.11.16]
* GRK6 (125100066): G protein-coupled receptor kinase 6 isoform X1 [K08291; EC 2.7.11.16]
* PDE4C (125082160): cAMP-specific 3',5'-cyclic phosphodiesterase 4C-like isoform X1 [K13293; EC 3.1.4.53]
* PDE4A (125084852): cAMP-specific 3',5'-cyclic phosphodiesterase 4A isoform X1 [K13293; EC 3.1.4.53]
* PDE4B (125097769): cAMP-specific 3',5'-cyclic phosphodiesterase 4B isoform X1 [K13293; EC 3.1.4.53]
* PDE4D (125099735): cAMP-specific 3',5'-cyclic phosphodiesterase 4D isoform X1 [K13293; EC 3.1.4.53]
* PDE3B (125078327): cGMP-inhibited 3',5'-cyclic phosphodiesterase B-like isoform X1 [K13296; EC 3.1.4.17]
* PDE11A (125095787): dual 3',5'-cyclic-AMP and -GMP phosphodiesterase 11A isoform X1 [K13298; EC 3.1.4.17, 3.1.4.35]
* PDE1C (125080751): calcium/calmodulin-dependent 3',5'-cyclic nucleotide phosphodiesterase 1C isoform X1 [K13755; EC 3.1.4.17]
* PDE1A (125095824): calcium/calmodulin-dependent 3',5'-cyclic nucleotide phosphodiesterase 1A isoform X1 [K13755; EC 3.1.4.17]
* PDE1B (125107074): calcium/calmodulin-dependent 3',5'-cyclic nucleotide phosphodiesterase 1B isoform X1 [K13755; EC 3.1.4.17]
* SLC32A1 (125110075): vesicular inhibitory amino acid transporter [K15015]
* PDE2A (125078353): cGMP-dependent 3',5'-cyclic phosphodiesterase isoform X1 [K18283; EC 3.1.4.17]
* PDE7A (125097127): high affinity cAMP-specific 3',5'-cyclic phosphodiesterase 7A isoform X1 [K18436; EC 3.1.4.53]
* PDE7B (125102184): cAMP-specific 3',5'-cyclic phosphodiesterase 7B isoform X1 [K18436; EC 3.1.4.53]
* PDE8B (125100123): high affinity cAMP-specific and IBMX-insensitive 3',5'-cyclic phosphodiesterase 8B isoform X1 [K18437; EC 3.1.4.53]
* PDE8A (125103636): high affinity cAMP-specific and IBMX-insensitive 3',5'-cyclic phosphodiesterase 8A [K18437; EC 3.1.4.53]
* PDE10A (125102908): cAMP and cAMP-inhibited cGMP 3',5'-cyclic phosphodiesterase 10A isoform X1 [K18438; EC 3.1.4.17, 3.1.4.35]
* PDE3A (125107039): cGMP-inhibited 3',5'-cyclic phosphodiesterase A isoform X1 [K19021; EC 3.1.4.17]
* PRKCB (125090366): protein kinase C beta type [K19662; EC 2.7.11.13]
* PRKCG (125089171): protein kinase C gamma type [K19663; EC 2.7.11.13]

This pathway is Morphine addiction - Lutra lutra (Eurasian river otter).
KEGG pathway llv05032
Class: Human Diseases > Substance dependence

Morphine is an alkaloid from the plant extracts of opium poppy. Although morphine is highly effective for the treatment of pain, it is also known to be intensely addictive. We now know that the most important brain-reward circuit involves dopamine (DA) -containing neurons in the ventral tegmental area (VTA) of the midbrain and their target areas in the limbic forebrain, in particular, the nucleus accumbens (NAc) and frontal regions of cerebral cortex. Morphine can cause indirect excitation of VTA dopamine neurons by reducing inhibitory synaptic transmission mediated by GABAergic neurons. The chronic use of morphine is characterized by adaptive changes in neurons and neuronal communication; such adaptations (e.g., 'superactivation' of adenylyl cyclase) must underlie altered behaviour associated with morphine dependence and withdrawal syndrome, as well as drug-induced craving and relapse to drug use.
